Glutathione metabolism - Secundilactobacillus paracollinoides
KEGG pathway lpd00480
Organism: Secundilactobacillus paracollinoides (Prokaryotes > Bacteria > Bacilli > Secundilactobacillus)
Genes are placed on KEGG's reference pathway by orthology. The organism may not use every step.
Class: Metabolism > Metabolism of other amino acids

Reactions:
L-Glutamate => gamma-L-Glutamyl-L-cysteine. ATP + L-Glutamate + L-Cysteine <=> ADP + Orthophosphate + gamma-L-Glutamyl-L-cysteine (R00894, EC 6.3.2.2). Catalysed by glutamate---cysteine ligase: AYR62_01730, AYR62_08030.
NADPH + Glutathione disulfide => NADP+ + Glutathione. 2 Glutathione + NADP+ <=> Glutathione disulfide + NADPH + H+ (R00115, EC 1.8.1.7). Catalysed by glutathione reductase (NADPH): AYR62_00960, AYR62_10490, AYR62_14605, AYR62_06100.
Glutathione => Glutathione disulfide. Hydrogen peroxide + 2 Glutathione <=> Glutathione disulfide + 2 H2O (R00274, EC 1.11.1.9). Catalysed by glutathione peroxidase: AYR62_05370.
Cys-Gly => Glycine + L-Cysteine. Cys-Gly + H2O <=> L-Cysteine + Glycine (R00899, EC 3.4.11.2). Catalysed by aminopeptidase N: AYR62_13055.
R-S-Cysteinylglycine => S-Substituted L-cysteine + Glycine. R-S-Cysteinylglycine + H2O <=> S-Substituted L-cysteine + Glycine (R04951, EC 3.4.11.2). Catalysed by aminopeptidase N: AYR62_13055.
NADP+ => NADPH. Isocitrate + NADP+ <=> 2-Oxoglutarate + CO2 + NADPH + H+ (R00267, EC 1.1.1.42). Catalysed by isocitrate dehydrogenase: AYR62_00270.
NADP+ => NADPH. 6-Phospho-D-gluconate + NADP+ <=> D-Ribulose 5-phosphate + CO2 + NADPH + H+ (R01528, EC 1.1.1.44). Catalysed by 6-phosphogluconate dehydrogenase: AYR62_14520, AYR62_02140.
NADP+ => NADPH. beta-D-Glucose 6-phosphate + NADP+ <=> D-Glucono-1,5-lactone 6-phosphate + NADPH + H+ (R02736, EC 1.1.1.363, 1.1.1.49). Catalysed by glucose-6-phosphate 1-dehydrogenase: AYR62_14550.
